EMBL GEMs Deinococcus deserti VCD115: Cell Envelope Biosynthesis
Organism: Deinococcus deserti VCD115
104 reactions and 40 genes.
The model file names no subsystems; reactions are grouped by the subsystem or pathway that their identifiers have in BiGG, VMH, KEGG or MetaCyc, so a group may be only a fragment of its pathway.

reaction | equation | compartment | EC | gene rule | PMID
3-oxoacyl-[acyl-carrier-protein] reductase (n-C4:0) | Acetoacetyl-ACP + H+ + NADPH ⇌ (3R)-3-Hydroxyacyl-[acyl-carrier protein] + NADP+ | cytosol | 1.1.1.100 | WP_012692534.1 or WP_012694518.1 or WP_012695338.1 or WP_012695342.1 | -
3-hydroxyacyl-[acyl-carrier-protein] dehydratase (n-C4:0) | (3R)-3-Hydroxyacyl-[acyl-carrier protein] → But-2-enoyl-[acyl-carrier protein] + H2O | cytosol | 4.2.1.58 | WP_012693070.1 | -
Enoyl-[acyl-carrier-protein] reductase (NADPH) (n-C4:0) | But-2-enoyl-[acyl-carrier protein] + H+ + NADPH → Butyryl-ACP (n-C4:0ACP) + NADP+ | cytosol | 2.3.1.86 | WP_012694086.1 | -
3-oxoacyl-[acyl-carrier-protein] synthase (n-C6:0) | Butyryl-ACP (n-C4:0ACP) + H+ + Malonyl-[acyl-carrier protein] → 3-Oxohexanoyl-[acyl-carrier protein] + Acyl carrier protein + CO2 | cytosol | 2.3.1.86 | WP_012692531.1 or WP_012692536.1 | -
3-oxoacyl-[acyl-carrier-protein] reductase (n-C6:0) | 3-Oxohexanoyl-[acyl-carrier protein] + H+ + NADPH ⇌ (R)-3-Hydroxyhexanoyl-[acyl-carrier protein] + NADP+ | cytosol | 2.3.1.86 | WP_012692534.1 or WP_012694518.1 or WP_012695338.1 or WP_012695342.1 | -
3-hydroxyacyl-[acyl-carrier-protein] dehydratase (n-C6:0) | (R)-3-Hydroxyhexanoyl-[acyl-carrier protein] → H2O + Trans-Hex-2-enoyl-[acyl-carrier protein] | cytosol | 4.2.1.59 | WP_012693070.1 | -
Enoyl-[acyl-carrier-protein] reductase (NADPH) (n-C6:0) | H+ + NADPH + Trans-Hex-2-enoyl-[acyl-carrier protein] → Hexanoyl-ACP (n-C6:0ACP) + NADP+ | cytosol | 2.3.1.86 | WP_012694086.1 | -
3-oxoacyl-[acyl-carrier-protein] synthase (n-C8:0) | H+ + Hexanoyl-ACP (n-C6:0ACP) + Malonyl-[acyl-carrier protein] → 3-Oxooctanoyl-[acyl-carrier protein] + Acyl carrier protein + CO2 | cytosol | 2.3.1.86 | WP_012692531.1 or WP_012692536.1 | -
3-oxoacyl-[acyl-carrier-protein] reductase (n-C8:0) | 3-Oxooctanoyl-[acyl-carrier protein] + H+ + NADPH ⇌ (R)-3-Hydroxyoctanoyl-[acyl-carrier protein] + NADP+ | cytosol | 2.3.1.86 | WP_012692534.1 or WP_012694518.1 or WP_012695338.1 or WP_012695342.1 | -
3-hydroxyacyl-[acyl-carrier-protein] dehydratase (n-C8:0) | (R)-3-Hydroxyoctanoyl-[acyl-carrier protein] → H2O + Trans-Oct-2-enoyl-[acyl-carrier protein] | cytosol | 4.2.1.59 | WP_012693070.1 | -
Enoyl-[acyl-carrier-protein] reductase (NADPH) (n-C8:0) | H+ + NADPH + Trans-Oct-2-enoyl-[acyl-carrier protein] → NADP+ + Octanoyl-ACP (n-C8:0ACP) | cytosol | 2.3.1.86 | WP_012694086.1 | -
3-oxoacyl-[acyl-carrier-protein] synthase (n-C10:0) | H+ + Malonyl-[acyl-carrier protein] + Octanoyl-ACP (n-C8:0ACP) → 3-Oxodecanoyl-[acyl-carrier protein] + Acyl carrier protein + CO2 | cytosol | 2.3.1.86 | WP_012692531.1 or WP_012692536.1 | -
3-oxoacyl-[acyl-carrier-protein] reductase (n-C10:0) | 3-Oxodecanoyl-[acyl-carrier protein] + H+ + NADPH ⇌ (R)-3-Hydroxydecanoyl-[acyl-carrier protein] + NADP+ | cytosol | 2.3.1.86 | WP_012692534.1 or WP_012694518.1 or WP_012695338.1 or WP_012695342.1 | -
3-hydroxyacyl-[acyl-carrier-protein] dehydratase (n-C10:0) | (R)-3-Hydroxydecanoyl-[acyl-carrier protein] → H2O + Trans-Dec-2-enoyl-[acyl-carrier protein] | cytosol | 4.2.1.59 | WP_012693070.1 | -
Enoyl-[acyl-carrier-protein] reductase (NADPH) (n-C10:0) | H+ + NADPH + Trans-Dec-2-enoyl-[acyl-carrier protein] → Decanoyl-ACP (n-C10:0ACP) + NADP+ | cytosol | 2.3.1.86 | WP_012694086.1 | -
3-oxoacyl-[acyl-carrier-protein] synthase (n-C12:0) | Decanoyl-ACP (n-C10:0ACP) + H+ + Malonyl-[acyl-carrier protein] → 3-Oxododecanoyl-[acyl-carrier protein] + Acyl carrier protein + CO2 | cytosol | 2.3.1.86 | WP_012692531.1 or WP_012692536.1 | -
3-oxoacyl-[acyl-carrier-protein] reductase (n-C12:0) | 3-Oxododecanoyl-[acyl-carrier protein] + H+ + NADPH ⇌ (R)-3-Hydroxydodecanoyl-[acyl-carrier protein] + NADP+ | cytosol | 2.3.1.86 | WP_012692534.1 or WP_012694518.1 or WP_012695338.1 or WP_012695342.1 | -
3-hydroxyacyl-[acyl-carrier-protein] dehydratase (n-C12:0) | (R)-3-Hydroxydodecanoyl-[acyl-carrier protein] → H2O + Trans-Dodec-2-enoyl-[acyl-carrier protein] | cytosol | 4.2.1.59 | WP_012693070.1 | -
Enoyl-[acyl-carrier-protein] reductase (NADPH) (n-C12:0) | H+ + NADPH + Trans-Dodec-2-enoyl-[acyl-carrier protein] → Dodecanoyl-ACP (n-C12:0ACP) + NADP+ | cytosol | 2.3.1.86 | WP_012694086.1 | -
3-oxoacyl-[acyl-carrier-protein] synthase (n-C14:0) | Dodecanoyl-ACP (n-C12:0ACP) + H+ + Malonyl-[acyl-carrier protein] → 3-Oxotetradecanoyl-[acyl-carrier protein] + Acyl carrier protein + CO2 | cytosol | 2.3.1.86 | WP_012692531.1 or WP_012692536.1 | -
3-oxoacyl-[acyl-carrier-protein] reductase (n-C14:0) | 3-Oxotetradecanoyl-[acyl-carrier protein] + H+ + NADPH ⇌ (R)-3-Hydroxytetradecanoyl-[acyl-carrier protein] + NADP+ | cytosol | 2.3.1.86 | WP_012692534.1 or WP_012694518.1 or WP_012695338.1 or WP_012695342.1 | -
3-hydroxyacyl-[acyl-carrier-protein] dehydratase (n-C14:0) | (R)-3-Hydroxytetradecanoyl-[acyl-carrier protein] → H2O + Trans-Tetradec-2-enoyl-[acyl-carrier protein] | cytosol | 4.2.1.59 | WP_012693070.1 | -
Enoyl-[acyl-carrier-protein] reductase (NADPH) (n-C14:0) | H+ + NADPH + Trans-Tetradec-2-enoyl-[acyl-carrier protein] → Myristoyl-ACP (n-C14:0ACP) + NADP+ | cytosol | 2.3.1.86 | WP_012694086.1 | -
3-oxoacyl-[acyl-carrier-protein] synthase (n-C16:0) | H+ + Malonyl-[acyl-carrier protein] + Myristoyl-ACP (n-C14:0ACP) → 3-Oxohexadecanoyl-[acyl-carrier protein] + Acyl carrier protein + CO2 | cytosol | 2.3.1.86 | WP_012692531.1 or WP_012692536.1 | -
3-oxoacyl-[acyl-carrier-protein] reductase (n-C16:0) | 3-Oxohexadecanoyl-[acyl-carrier protein] + H+ + NADPH ⇌ R-3-hydroxypalmitoyl-[acyl-carrier protein] + NADP+ | cytosol | 2.3.1.86 | WP_012692534.1 or WP_012694518.1 or WP_012695338.1 or WP_012695342.1 | -
3-hydroxyacyl-[acyl-carrier-protein] dehydratase (n-C16:0) | R-3-hydroxypalmitoyl-[acyl-carrier protein] → H2O + Trans-Hexadec-2-enoyl-[acyl-carrier protein] | cytosol | 4.2.1.59 | WP_012693070.1 | -
Enoyl-[acyl-carrier-protein] reductase (NADPH) (n-C16:0) | H+ + NADPH + Trans-Hexadec-2-enoyl-[acyl-carrier protein] → NADP+ + Palmitoyl-ACP (n-C16:0ACP) | cytosol | 1.3.1.10 | WP_012694086.1 | -
3-oxoacyl-[acyl-carrier-protein] synthase (n-C18:0) | H+ + Malonyl-[acyl-carrier protein] + Palmitoyl-ACP (n-C16:0ACP) → 3-Oxooctadecanoyl-[acyl-carrier protein] + Acyl carrier protein + CO2 | cytosol | 2.3.1.41 | WP_012692531.1 or WP_012692536.1 | -
3-oxoacyl-[acyl-carrier-protein] reductase (n-C18:0) | 3-Oxooctadecanoyl-[acyl-carrier protein] + H+ + NADPH ⇌ (R)-3-Hydroxyoctadecanoyl-[acyl-carrier protein] + NADP+ | cytosol | 1.1.1.100 | WP_012692534.1 or WP_012694518.1 or WP_012695338.1 or WP_012695342.1 | -
3-hydroxyacyl-[acyl-carrier-protein] dehydratase (n-C18:0) | (R)-3-Hydroxyoctadecanoyl-[acyl-carrier protein] → H2O + Trans-octadec-2-enoyl-[acyl-carrier protein] | cytosol | 4.2.1.61 | WP_012693070.1 | -
Enoyl-[acyl-carrier-protein] reductase (NADPH) (n-C18:0) | H+ + NADPH + Trans-octadec-2-enoyl-[acyl-carrier protein] → NADP+ + Octadecanoyl-ACP (n-C18:0ACP) | cytosol | 1.3.1.10 | WP_012694086.1 | -
Acyl-[acyl-carrier-protein] synthetase (n-C14:0) | Acyl carrier protein + ATP + Tetradecanoate (n-C14:0) → AMP + Myristoyl-ACP (n-C14:0ACP) + Diphosphate | cytosol | 6.2.1.20 | WP_012692535.1 and WP_012695257.1 | -
Acyl-[acyl-carrier-protein] synthetase  (n-C14:1) | Acyl carrier protein + ATP + Tetradecenoate (n-C14:1) → AMP + Diphosphate + Cis-tetradec-7-enoyl-[acyl-carrier protein] (n-C14:1) | cytosol | 6.2.1.20 | WP_012692535.1 and WP_012695257.1 | -
3-oxoacyl-[acyl-carrier-protein] synthase (n-C16:1) | H+ + Malonyl-[acyl-carrier protein] + Cis-tetradec-7-enoyl-[acyl-carrier protein] (n-C14:1) → 3-oxo-cis-palm-9-eoyl-[acyl-carrier protein] + Acyl carrier protein + CO2 | cytosol | 2.3.1.41 | WP_012692531.1 or WP_012692536.1 | -
3-oxoacyl-[acyl-carrier-protein] reductase (n-C16:1) | 3-oxo-cis-palm-9-eoyl-[acyl-carrier protein] + H+ + NADPH → (R)-3-hydroxy-cis-palm-9-eoyl-[acyl-carrier protein] + NADP+ | cytosol | 1.1.1.100 | WP_012692534.1 or WP_012694518.1 or WP_012695338.1 or WP_012695342.1 | -
3-hydroxyacyl-[acyl-carrier-protein] dehydratase (n-C16:1) | (R)-3-hydroxy-cis-palm-9-eoyl-[acyl-carrier protein] → H2O + Trans-3-cis-9-palmitoleoyl-[acyl-carrier protein] | cytosol | 4.2.1.61 | WP_012693070.1 | -
Enoyl-[acyl-carrier-protein] reductase (NADPH) (n-C16:1) | H+ + NADPH + Trans-3-cis-9-palmitoleoyl-[acyl-carrier protein] → Cis-hexadec-9-enoyl-[acyl-carrier protein] (n-C16:1) + NADP+ | cytosol | 1.3.1.10 | WP_012694086.1 | -
3-oxoacyl-[acyl-carrier-protein] synthase (n-C18:1) | H+ + Cis-hexadec-9-enoyl-[acyl-carrier protein] (n-C16:1) + Malonyl-[acyl-carrier protein] → 3-oxo-cis-vacc-11-enoyl-[acyl-carrier protein] + Acyl carrier protein + CO2 | cytosol | 2.3.1.179 | WP_012692531.1 or WP_012692536.1 | -
3-oxoacyl-[acyl-carrier-protein] reductase (n-C18:1) | 3-oxo-cis-vacc-11-enoyl-[acyl-carrier protein] + H+ + NADPH → (R)-3-hydroxy-cis-vacc-11-enoyl-[acyl-carrier protein] + NADP+ | cytosol | 1.1.1.100 | WP_012692534.1 or WP_012694518.1 or WP_012695338.1 or WP_012695342.1 | -
3-hydroxyacyl-[acyl-carrier-protein] dehydratase (n-C18:1) | (R)-3-hydroxy-cis-vacc-11-enoyl-[acyl-carrier protein] → H2O + Trans-3-cis-11-vacceoyl-[acyl-carrier protein] | cytosol | 4.2.1.61 | WP_012693070.1 | -
Enoyl-[acyl-carrier-protein] reductase (NADPH) (n-C18:1) | H+ + NADPH + Trans-3-cis-11-vacceoyl-[acyl-carrier protein] → NADP+ + Cis-octadec-11-enoyl-[acyl-carrier protein] (n-C18:1) | cytosol | 1.3.1.10 | WP_012694086.1 | -
Acyl-[acyl-carrier-protein] synthetase  (n-C16:0) | Acyl carrier protein + ATP + Hexadecanoate (n-C16:0) → AMP + Palmitoyl-ACP (n-C16:0ACP) + Diphosphate | cytosol | 6.2.1.20 | WP_012692535.1 and WP_012695257.1 | -
Acyl-[acyl-carrier-protein] synthetase  (n-C16:1) | Acyl carrier protein + ATP + Hexadecenoate (n-C16:1) → AMP + Cis-hexadec-9-enoyl-[acyl-carrier protein] (n-C16:1) + Diphosphate | cytosol | - | WP_012692535.1 and WP_012695257.1 | -
Acyl-[acyl-carrier-protein] synthetase  (n-C18:1) | Acyl carrier protein + ATP + Octadecenoate (n-C18:1) → AMP + Cis-octadec-11-enoyl-[acyl-carrier protein] (n-C18:1) + Diphosphate | cytosol | - | WP_012692535.1 and WP_012695257.1 | -
Acyl-[acyl-carrier-protein] synthetase  (n-C18:0) | Acyl carrier protein + ATP + Octadecanoate (n-C18:0) → AMP + Octadecanoyl-ACP (n-C18:0ACP) + Diphosphate | cytosol | 6.2.1.20 | WP_012692535.1 and WP_012695257.1 | -
Acyl-[acyl-carrier-protein] synthetase  (n-C12:0) | Acyl carrier protein + ATP + Dodecanoate (n-C12:0) → AMP + Dodecanoyl-ACP (n-C12:0ACP) + Diphosphate | cytosol | 6.2.1. | WP_012692535.1 and WP_012695257.1 | -
Acyl-[acyl-carrier-protein] synthetase  (n-C8:0) | Acyl carrier protein + ATP + Octanoate (n-C8:0) → AMP + Octanoyl-ACP (n-C8:0ACP) + Diphosphate | cytosol | 6.2.1. | WP_012692535.1 and WP_012695257.1 | -
Trans-2-decenoyl-ACP isomerase | Trans-Dec-2-enoyl-[acyl-carrier protein] ⇌ Cis-dec-3-enoyl-[acyl-carrier protein] (n-C10:1) | cytosol | - | - | -
3-oxoacyl-[acyl-carrier-protein] synthase (n-C12:1) | Cis-dec-3-enoyl-[acyl-carrier protein] (n-C10:1) + H+ + Malonyl-[acyl-carrier protein] → 3-oxo-cis-dodec-5-enoyl-[acyl-carrier protein] + Acyl carrier protein + CO2 | cytosol | 2.3.1.41 | WP_012692531.1 or WP_012692536.1 | -
3-oxoacyl-[acyl-carrier-protein] reductase (n-C12:1) | 3-oxo-cis-dodec-5-enoyl-[acyl-carrier protein] + H+ + NADPH → (R)-3-hydroxy-cis-dodec-5-enoyl-[acyl-carrier protein] + NADP+ | cytosol | 1.1.1.100 | WP_012692534.1 or WP_012694518.1 or WP_012695338.1 or WP_012695342.1 | -
3-hydroxyacyl-[acyl-carrier-protein] dehydratase (n-C12:1) | (R)-3-hydroxy-cis-dodec-5-enoyl-[acyl-carrier protein] → H2O + Trans-3-cis-5-dodecenoyl-[acyl-carrier protein] | cytosol | 4.2.1.61 | WP_012693070.1 | -
Enoyl-[acyl-carrier-protein] reductase (NADPH) (n-C12:1) | H+ + NADPH + Trans-3-cis-5-dodecenoyl-[acyl-carrier protein] → Cis-dodec-5-enoyl-[acyl-carrier protein] (n-C12:1) + NADP+ | cytosol | 1.3.1.10 | WP_012694086.1 | -
3-oxoacyl-[acyl-carrier-protein] synthase (n-C14:1) | Cis-dodec-5-enoyl-[acyl-carrier protein] (n-C12:1) + H+ + Malonyl-[acyl-carrier protein] → 3-oxo-cis-myristol-7-eoyl-[acyl-carrier protein] + Acyl carrier protein + CO2 | cytosol | 2.3.1.41 | WP_012692531.1 or WP_012692536.1 | -
3-oxoacyl-[acyl-carrier-protein] reductase (n-C14:1) | 3-oxo-cis-myristol-7-eoyl-[acyl-carrier protein] + H+ + NADPH → (R)-3-hydroxy-cis-myristol-7-eoyl-[acyl-carrier protein] + NADP+ | cytosol | 1.1.1.100 | WP_012692534.1 or WP_012694518.1 or WP_012695338.1 or WP_012695342.1 | -
3-hydroxyacyl-[acyl-carrier-protein] dehydratase (n-C14:1) | (R)-3-hydroxy-cis-myristol-7-eoyl-[acyl-carrier protein] → H2O + Trans-3-cis-7-myristoleoyl-[acyl-carrier protein] | cytosol | 4.2.1.61 | WP_012693070.1 | -
Enoyl-[acyl-carrier-protein] reductase (NADPH) (n-C14:1) | H+ + NADPH + Trans-3-cis-7-myristoleoyl-[acyl-carrier protein] → NADP+ + Cis-tetradec-7-enoyl-[acyl-carrier protein] (n-C14:1) | cytosol | 1.3.1.10 | WP_012694086.1 | -
D-alanine-D-alanine ligase (reversible) | 2 D-Alanine + ATP ⇌ ADP + D-Alanyl-D-alanine + H+ + Phosphate | cytosol | 6.3.2.4 | WP_012694022.1 | -
UDP-N-acetylmuramoyl-L-alanyl-D-glutamyl-meso-2,6-diaminopimeloyl-D-alanyl-D-alanine synthetase | D-Alanyl-D-alanine + ATP + UDP-N-acetylmuramoyl-L-alanyl-D-gamma-glutamyl-meso-2,6-diaminopimelate → ADP + H+ + Phosphate + UDP-N-acetylmuramoyl-L-alanyl-D-glutamyl-meso-2,6-diaminopimeloyl-D-alanyl-D-alanine | cytosol | 6.3.2.10 | WP_012693854.1 | -
Phospho-N-acetylmuramoyl-pentapeptide-transferase (meso-2,6-diaminopimelate) | Undecaprenyl phosphate + UDP-N-acetylmuramoyl-L-alanyl-D-glutamyl-meso-2,6-diaminopimeloyl-D-alanyl-D-alanine → Undecaprenyl-diphospho-N-acetylmuramoyl-L-alanyl-D-glutamyl-meso-2,6-diaminopimeloyl-D-alanyl-D-alanine + UMP | cytosol | 2.7.8.13 | WP_012693544.1 | -
UDP-N-acetylglucosamine-N-acetylmuramyl-(pentapeptide)pyrophosphoryl-undecaprenol N-acetylglucosamine transferase | UDP-N-acetyl-D-glucosamine + Undecaprenyl-diphospho-N-acetylmuramoyl-L-alanyl-D-glutamyl-meso-2,6-diaminopimeloyl-D-alanyl-D-alanine → H+ + Undecaprenyl-diphospho-N-acetylmuramoyl-(N-acetylglucosamine)-L-ala-D-glu-meso-2,6-diaminopimeloyl-D-ala-D-ala + UDP | cytosol | 2.4.1.227 | WP_012693068.1 or WP_012693530.1 | -
Ethanolamine ammonia-lyase | Ethanolamine → Acetaldehyde + Ammonium | cytosol | 4.3.1.7 | - | -
Fatty-acid-CoA ligase (decanoate transport via vectoral Co-A coupling) | ATP [cytosol] + CoA [cytosol] + Decanoate (n-C10:0) [periplasm] + H+ [periplasm] → AMP [cytosol] + Decanoyl-CoA (n-C10:0CoA) [cytosol] + H+ [cytosol] + Diphosphate [cytosol] | several | - | WP_012692378.1 or WP_012693519.1 | -
Fatty-acid-CoA ligase (dodecanoate transport via vectoral Co-A coupling) | ATP [cytosol] + CoA [cytosol] + Dodecanoate (n-C12:0) [periplasm] + H+ [periplasm] → AMP [cytosol] + Dodecanoyl-CoA (n-C12:0CoA) [cytosol] + H+ [cytosol] + Diphosphate [cytosol] | several | - | WP_012692378.1 or WP_012693519.1 | -
Fatty-acid-CoA ligase (tetradecanoate transport via vectoral Co-A coupling) | ATP [cytosol] + CoA [cytosol] + H+ [periplasm] + Tetradecanoate (n-C14:0) [periplasm] → AMP [cytosol] + H+ [cytosol] + Diphosphate [cytosol] + Tetradecanoyl-CoA (n-C14:0CoA) [cytosol] | several | - | WP_012692378.1 or WP_012693519.1 | -
Fatty-acid-CoA thioesterase (tetradecanoate) | H2O + Tetradecanoyl-CoA (n-C14:0CoA) → CoA + H+ + Tetradecanoate (n-C14:0) | cytosol | 3.1.2.2 | WP_012694178.1 | -
Fatty-acid-CoA ligase (tetradecenoate transport via vectoral Co-A coupling) | ATP [cytosol] + CoA [cytosol] + H+ [periplasm] + Tetradecenoate (n-C14:1) [periplasm] → AMP [cytosol] + H+ [cytosol] + Diphosphate [cytosol] + Tetradecenoyl-CoA (n-C14:1CoA) [cytosol] | several | - | WP_012692378.1 or WP_012693519.1 | -
Fatty-acid-CoA ligase (hexadecanoate transport via vectoral Co-A coupling) | ATP [cytosol] + CoA [cytosol] + H+ [periplasm] + Hexadecanoate (n-C16:0) [periplasm] → AMP [cytosol] + H+ [cytosol] + Palmitoyl-CoA (n-C16:0CoA) [cytosol] + Diphosphate [cytosol] | several | - | WP_012692378.1 or WP_012693519.1 | -
Fatty-acid-CoA thioesterase (hexadecanoate) | H2O + Palmitoyl-CoA (n-C16:0CoA) → CoA + H+ + Hexadecanoate (n-C16:0) | cytosol | 3.1.2.22 | WP_012694178.1 | -
Fatty-acid-CoA ligase (hexadecenoate transport via vectoral Co-A coupling) | ATP [cytosol] + CoA [cytosol] + H+ [periplasm] + Hexadecenoate (n-C16:1) [periplasm] → AMP [cytosol] + H+ [cytosol] + Hexadecenoyl-CoA (n-C16:1CoA) [cytosol] + Diphosphate [cytosol] | several | - | WP_012692378.1 or WP_012693519.1 | -
Fatty-acid-CoA thioesterase (hexadecenoate) | H2O + Hexadecenoyl-CoA (n-C16:1CoA) → CoA + H+ + Hexadecenoate (n-C16:1) | cytosol | - | WP_012694178.1 | -
Fatty-acid-CoA ligase (octadecanoate transport via vectoral Co-A coupling) | ATP [cytosol] + CoA [cytosol] + H+ [periplasm] + Octadecanoate (n-C18:0) [periplasm] → AMP [cytosol] + H+ [cytosol] + Diphosphate [cytosol] + Stearoyl-CoA (n-C18:0CoA) [cytosol] | several | - | WP_012692378.1 or WP_012693519.1 | -
Fatty-acid-CoA thioesterase (octadecanoate) | H2O + Stearoyl-CoA (n-C18:0CoA) → CoA + H+ + Octadecanoate (n-C18:0) | cytosol | 3.1.2.2 | - | -
Fatty-acid-CoA ligase (octadecenoate transport via vectoral Co-A coupling) | ATP [cytosol] + CoA [cytosol] + H+ [periplasm] + Octadecenoate (n-C18:1) [periplasm] → AMP [cytosol] + H+ [cytosol] + Octadecenoyl-CoA (n-C18:1CoA) [cytosol] + Diphosphate [cytosol] | several | - | WP_012692378.1 or WP_012693519.1 | -
Fatty-acid-CoA ligase (hexanoate transport via vectoral Co-A coupling) | ATP [cytosol] + CoA [cytosol] + H+ [periplasm] + Hexanoate (n-C6:0) [periplasm] → AMP [cytosol] + H+ [cytosol] + Hexanoyl-CoA (n-C6:0CoA) [cytosol] + Diphosphate [cytosol] | several | - | WP_012692378.1 or WP_012693519.1 | -
Fatty-acid-CoA ligase (octanoate transport via vectoral Co-A coupling) | ATP [cytosol] + CoA [cytosol] + H+ [periplasm] + Octanoate (n-C8:0) [periplasm] → AMP [cytosol] + H+ [cytosol] + Octanoyl-CoA (n-C8:0CoA) [cytosol] + Diphosphate [cytosol] | several | - | WP_012692378.1 or WP_012693519.1 | -
Fatty-acid-CoA thioesterase (octanoate) | H2O + Octanoyl-CoA (n-C8:0CoA) → CoA + H+ + Octanoate (n-C8:0) | cytosol | - | - | -
Glucosamine-1-phosphate N-acetyltransferase | Acetyl-CoA + D-Glucosamine 1-phosphate → N-Acetyl-D-glucosamine 1-phosphate + CoA + H+ | cytosol | 2.3.1.157 | WP_012692730.1 | -
UDP-N-acetylglucosamine diphosphorylase | N-Acetyl-D-glucosamine 1-phosphate + H+ + UTP → Diphosphate + UDP-N-acetyl-D-glucosamine | cytosol | 2.7.7.23 | WP_012692730.1 | -
UDP-N-acetylglucosamine 1-carboxyvinyltransferase | Phosphoenolpyruvate + UDP-N-acetyl-D-glucosamine → Phosphate + UDP-N-acetyl-3-O-(1-carboxyvinyl)-D-glucosamine | cytosol | 2.5.1.7 | WP_012693910.1 | -
UDP-N-acetylenolpyruvoylglucosamine reductase | H+ + NADPH + UDP-N-acetyl-3-O-(1-carboxyvinyl)-D-glucosamine → NADP+ + UDP-N-acetylmuramate | cytosol | 1.3.1.98 | WP_012693532.1 | -
UDP-N-acetylmuramoyl-L-alanine synthetase | L-Alanine + ATP + UDP-N-acetylmuramate → ADP + H+ + Phosphate + UDP-N-acetylmuramoyl-L-alanine | cytosol | 6.3.2.8 | WP_012693531.1 | -
UDP-N-acetylmuramoyl-L-alanyl-D-glutamate synthetase | ATP + D-Glutamate + UDP-N-acetylmuramoyl-L-alanine → ADP + H+ + Phosphate + UDP-N-acetylmuramoyl-L-alanyl-D-glutamate | cytosol | 6.3.2.9 | WP_049760500.1 | -
UDP-N-acetylmuramoyl-L-alanyl-D-glutamyl-meso-2,6-diaminopimelate synthetase | Meso-2,6-Diaminoheptanedioate + ATP + UDP-N-acetylmuramoyl-L-alanyl-D-glutamate → ADP + H+ + Phosphate + UDP-N-acetylmuramoyl-L-alanyl-D-gamma-glutamyl-meso-2,6-diaminopimelate | cytosol | 6.3.2.13 | WP_012694305.1 | -
Alpha-D-glucose cytidylyltransferase | CTP + D-Glucose 1-phosphate + H+ ⇌ Diphosphate + CDP-glucose | cytosol | 2.7.7.33 | - | -
CDP glucose 4 6 dehydratase | CDP-glucose → H2O + CDP-4-dehydro-6-deoxy-D-glucose | cytosol | 4.2.1.45 | - | -
CDP 4 dehydro 6 deoxyglucose reductase | H+ + NADH + CDP-4-dehydro-6-deoxy-D-glucose → H2O + NAD+ + CDP-4-dehydro-3-6-dideoxy-D-glucose | cytosol | - | - | -
CDP abequose synthase | H+ + NADH + CDP-4-dehydro-3-6-dideoxy-D-glucose → NAD+ + CDP-abequose | cytosol | - | - | -
Abequosyl transferase | CDP-abequose + Undecaprenyl diphosphate galactose-rhamnose-mannose → CDP + H+ + Undecaprenyl diphosphate galactose-rhamnose-mannose-abequose | cytosol | - | - | -
O-antigen Acetyl-Transferase | Acetyl-CoA + Undecaprenyl diphosphate galactose-rhamnose-mannose-abequose → CoA + Undecaprenyl diphosphate galactose-rhamnose-mannose-abequose-acetyl | cytosol | - | - | -
Glucose-1-phosphate thymidylyltransferase | DTTP + D-Glucose 1-phosphate + H+ → DTDPglucose + Diphosphate | cytosol | 2.7.7.24 | WP_012694167.1 | -
DTDPglucose 4,6-dehydratase | DTDPglucose → DTDP-4-dehydro-6-deoxy-D-glucose + H2O | cytosol | 4.2.1.46 | WP_012694168.1 or WP_012695106.1 or WP_012695134.1 | -
DTDP-4-dehydrorhamnose 3,5-epimerase | DTDP-4-dehydro-6-deoxy-D-glucose → DTDP-4-dehydro-6-deoxy-L-mannose | cytosol | 5.1.3.13 | - | -
DTDP-4-dehydrorhamnose reductase | DTDP-4-dehydro-6-deoxy-L-mannose + H+ + NADPH → DTDP-L-rhamnose + NADP+ | cytosol | 1.1.1.133 | WP_012694154.1 or WP_012695164.1 | -
Rhamnosyl transferase | DTDP-L-rhamnose + Undecaprenyl diphosphate galactose → DTDP + H+ + Undecaprenyl diphosphate galactose-rhamnose | cytosol | - | - | -
Mannosyl transferase | GDP-D-mannose + Undecaprenyl diphosphate galactose-rhamnose → GDP + H+ + Undecaprenyl diphosphate galactose-rhamnose-mannose | cytosol | - | - | -
UTP-glucose-1-phosphate uridylyltransferase (irreversible) | D-Glucose 1-phosphate + H+ + UTP → Diphosphate + UDPglucose | cytosol | 2.7.7.9 | WP_012695148.1 | -
Glutamine-fructose-6-phosphate transaminase | D-Fructose 6-phosphate + L-Glutamine → D-Glucosamine 6-phosphate + L-Glutamate | cytosol | 2.6.1.16 | WP_012694299.1 or WP_012694921.1 or WP_012695003.1 | -
Phosphoglucosamine mutase | D-Glucosamine 1-phosphate ⇌ D-Glucosamine 6-phosphate | cytosol | 5.4.2.10 | WP_012692718.1 or WP_012693593.1 | -
Glutamate racemase | D-Glutamate ⇌ L-Glutamate | cytosol | 5.1.1.3 | WP_012694358.1 | -
Mannose-1-phosphate guanylyltransferase (GDP) | GDP + H+ + D-Mannose 1-phosphate → GDP-D-mannose + Phosphate | cytosol | 2.7.7.22 | - | -
Myo-inositol 1-phosphatase | H2O + 1D-myo-Inositol 1-phosphate → Myo-Inositol + Phosphate | cytosol | 3.1.3.25 | WP_012693331.1 or WP_012693767.1 | -
Undecaprenyl-diphosphatase | H2O + Undecaprenyl diphosphate → H+ + Phosphate + Undecaprenyl phosphate | cytosol | - | WP_012693376.1 | -
Undecaprenol-phosphate galactosephosphotransferase | 2 H+ + Undecaprenyl phosphate + UDPgalactose → UMP + Undecaprenyl diphosphate galactose | cytosol | - | - | -
Undecaprenyl-diphosphatase (periplasm) | H2O + Undecaprenyl diphosphate → H+ + Phosphate + Undecaprenyl phosphate | extracellular space | - | WP_012693376.1 | -